Methane metabolism - Comamonas terrigena
KEGG pathway ctez00680
Organism: Comamonas terrigena (Prokaryotes > Bacteria > Betaproteobacteria > Comamonas)
Derived from the reference map by orthology, which does not show that the pathway is active here.
Only part of this genome's gene assignments is listed here.
Class: Metabolism > Energy metabolism

[Serine biosynthesis, glycerate-3P => serine (module M00020, partly present)]
1) 3-Phospho-D-glycerate => 3-Phosphonooxypyruvate. Reaction R01513.
2) 3-Phosphonooxypyruvate => O-Phospho-L-serine. O-Phospho-L-serine + 2-Oxoglutarate <=> 3-Phosphonooxypyruvate + L-Glutamate (R04173, EC 2.6.1.52). Catalysed by phosphoserine aminotransferase: serC (CT3_18500).
3) O-Phospho-L-serine => L-Serine. O-Phospho-L-serine + H2O <=> L-Serine + Orthophosphate (R00582, EC 3.1.3.3). Catalysed by phosphoserine phosphatase: CT3_28650.

[Formaldehyde assimilation, xylulose monophosphate pathway (module M00344, partly present)]
1) Formaldehyde => Glycerone. Reaction R01440.
2) Glycerone => Glycerone phosphate. Reaction R01011.
3) Glycerone phosphate <=> D-Fructose 1,6-bisphosphate. D-Fructose 1,6-bisphosphate <=> Glycerone phosphate + D-Glyceraldehyde 3-phosphate (R01068, EC 4.1.2.13). Catalysed by fructose-bisphosphate aldolase, class II: cbbA (CT3_40050).
4) D-Fructose 1,6-bisphosphate => D-Fructose 6-phosphate. D-Fructose 1,6-bisphosphate + H2O <=> D-Fructose 6-phosphate + Orthophosphate (R00762, EC 3.1.3.11). Catalysed by fructose-1,6-bisphosphatase I: fbp (CT3_17050).

[Further reactions]
Glycine => L-Serine. 5,10-Methylenetetrahydrofolate + Glycine + H2O <=> Tetrahydrofolate + L-Serine (R00945, EC 2.1.2.1). Catalysed by glycine hydroxymethyltransferase: glyA1 (CT3_29880).
2-Phospho-D-glycerate <=> Phosphoenolpyruvate. 2-Phospho-D-glycerate <=> Phosphoenolpyruvate + H2O (R00658, EC 4.2.1.11). Catalysed by enolase 1/2/3: eno (CT3_12130).
Phosphoenolpyruvate => Oxaloacetate. Orthophosphate + Oxaloacetate <=> H2O + Phosphoenolpyruvate + CO2 (R00345, EC 4.1.1.31). Catalysed by phosphoenolpyruvate carboxylase: ppc (CT3_08050).
Oxaloacetate => (S)-Malate. (S)-Malate + NAD+ <=> Oxaloacetate + NADH + H+ (R00342, EC 1.1.1.37). Catalysed by malate dehydrogenase: mdH (CT3_11530).
Acetate <=> Acetyl phosphate. ATP + Acetate <=> ADP + Acetyl phosphate (R00315, EC 2.7.2.1). Catalysed by acetate kinase: ackA (CT3_37430).
Acetyl phosphate <=> Acetyl-CoA. Acetyl-CoA + Orthophosphate <=> CoA + Acetyl phosphate (R00230, EC 2.3.1.8). Catalysed by phosphate acetyltransferase: CT3_37440.
Acetate <=> Acetyl-CoA. ATP + Acetate + CoA <=> AMP + Diphosphate + Acetyl-CoA (R00235, EC 6.2.1.1). Catalysed by acetyl-CoA synthetase: acsA (CT3_14470).
(2R)-3-Sulfolactate => 3-Sulfopyruvate. (2R)-3-Sulfolactate + NAD+ <=> 3-Sulfopyruvate + NADH + H+ (R07136, EC 1.1.1.37). Catalysed by malate dehydrogenase: mdH.
D-Fructose 6-phosphate => D-Fructose 1,6-bisphosphate. ATP + D-Fructose 6-phosphate <=> ADP + D-Fructose 1,6-bisphosphate (R00756, EC 2.7.1.11). Catalysed by ATP-dependent phosphofructokinase / diphosphate-dependent phosphofructokinase: pfkA (CT3_34020).
L-Serine => 5,10-Methylenetetrahydromethanopterin. L-Serine + 5,6,7,8-Tetrahydromethanopterin <=> 5,10-Methylenetetrahydromethanopterin + Glycine + H2O (R09099, EC 2.1.2.1). Catalysed by glycine hydroxymethyltransferase: glyA1.
2-Phospho-D-glycerate <=> 3-Phospho-D-glycerate (R01518, EC 5.4.2.11). Catalysed by 2,3-bisphosphoglycerate-dependent phosphoglycerate mutase: gpmA (CT3_10000); 2,3-bisphosphoglycerate-dependent phosphoglycerate mutase: CT3_37150.
Formate => CO2. Formate + NAD+ <=> H+ + CO2 + NADH (R00519, EC 1.17.1.9). Catalysed by formate dehydrogenase major subunit: CT3_08180, fdoG (CT3_22250); formate dehydrogenase iron-sulfur subunit: fdnH (CT3_08170), fdoH (CT3_22260); formate dehydrogenase subunit gamma: fdnI_1 (CT3_08160), fdnI_2 (CT3_22270).
Pyruvate => Phosphoenolpyruvate. ATP + Pyruvate + H2O <=> AMP + Phosphoenolpyruvate + Orthophosphate (R00199, EC 2.7.9.2). Catalysed by pyruvate, water dikinase: ppsA (CT3_11990).
S-(Hydroxymethyl)glutathione => S-Formylglutathione. S-(Hydroxymethyl)glutathione + NAD+ <=> S-Formylglutathione + NADH + H+ (R06983, EC 1.1.1.284). Catalysed by S-(hydroxymethyl)glutathione dehydrogenase / alcohol dehydrogenase: adhC (CT3_30600).
S-Formylglutathione => Formate. S-Formylglutathione + H2O <=> Formate + Glutathione (R00527, EC 3.1.2.12). Catalysed by S-formylglutathione hydrolase: fghA (CT3_30610).
